Organism: Mus musculus (translated from human by orthology)
Evidence: text mining, prediction, high-throughput screens or automatic expansion of pathway diagrams; not curated as such by hand

Text-mined or predicted regulation:
E2f4 (Transcription factor E2F4) regulates transcription of [this gene product] [HTRIdb, PAZAR, DoRothEA confidence D; PMID 17531812]
Transcription factors without a cited paper, each regulates transcription of [this gene product]: Cebpa, Egr1, Esr1, Ets1, Fos, Foxa1, Gata2, Hnf4a, Spi1, Stat1, Tfap2c [PAZAR, DoRothEA confidence D]; Ctcf [ARACNe-GTEx, PAZAR, DoRothEA confidence D]; Klf9, Neurod1, Znf639 [ReMap, DoRothEA confidence D]; Myc [ENCODE-proximal, RegNetwork, TRED, DoRothEA confidence D]

Target: Ddx1
Identifier: Q91VR5
Protein name: ATP-dependent RNA helicase DDX1